# RNA processing > RNA surveillance > mRNA deadenylation-dependent decay

Organism: Digitaria exilis
Source: MapMan bin assignment (PLAZA 5.0)

RNA processing > RNA surveillance > mRNA deadenylation-dependent decay > mRNA deadenylation (18):
Dexi1A01G0027270, Dexi1B01G0028200, Dexi3B01G0021140, Dexi5A01G0002290, Dexi5B01G0002370, Dexi6A01G0019030, Dexi6A01G0019040, Dexi6B01G0017940, Dexi7A01G0009260, Dexi7B01G0010160, Dexi9A01G0014940, Dexi9A01G0023630, Dexi9A01G0029170, Dexi9A01G0046090, Dexi9B01G0013670, Dexi9B01G0023080, Dexi9B01G0028020, Dexi9B01G0045390

RNA processing > RNA surveillance > mRNA deadenylation-dependent decay > mRNA decapping complex (18):
Dexi1A01G0025760, Dexi1A01G0030750, Dexi1B01G0024660, Dexi1B01G0029600, Dexi2A01G0009000, Dexi2B01G0008190, Dexi3A01G0003440, Dexi3B01G0003460, Dexi4A01G0012110, Dexi4B01G0012210, Dexi5A01G0009590, Dexi5B01G0009920, Dexi8A01G0003360, Dexi8B01G0002980, Dexi9A01G0001920, Dexi9A01G0030600, Dexi9B01G0001830, Dexi9B01G0029520

RNA processing > RNA surveillance > mRNA deadenylation-dependent decay > XRN4-exoribonuclease cofactor (LARP1) (2):
Dexi5A01G0012090, Dexi5B01G0012410

RNA processing > RNA surveillance > mRNA deadenylation-dependent decay > mRNA decay factor (PAT1) (4):
Dexi1A01G0012710 Dexi3A01G0019270 Dexi3B01G0019750 Dexi5A01G0028200

RNA processing > RNA surveillance > mRNA deadenylation-dependent decay > mRNA helicase (DHH1/DDX6) (2):
Dexi9B01G0018470 Dexi9A01G0018940

RNA processing > RNA surveillance > mRNA deadenylation-dependent decay > exoribonuclease (SOV) (4):
- DexiUA01G0021900
- Dexi1B01G0026650
- Dexi1A01G0028810
- DexiUA01G0014360

Identifier: 16.4.2
Parent bin: RNA processing > RNA surveillance
Child terms with annotated genes: RNA processing > RNA surveillance > mRNA deadenylation-dependent decay > mRNA deadenylation (18); RNA processing > RNA surveillance > mRNA deadenylation-dependent decay > mRNA decapping complex (18); RNA processing > RNA surveillance > mRNA deadenylation-dependent decay > XRN4-exoribonuclease cofactor (LARP1) (2); RNA processing > RNA surveillance > mRNA deadenylation-dependent decay > mRNA decay factor (PAT1) (4); RNA processing > RNA surveillance > mRNA deadenylation-dependent decay > mRNA helicase (DHH1/DDX6) (2); RNA processing > RNA surveillance > mRNA deadenylation-dependent decay > exoribonuclease (SOV) (4)
